UMP biosynthesis via de novo pathway in Humidesulfovibrio mexicanus

Class: Pyrimidine metabolism. Proteins placed by automatic annotation (unreviewed entries).

Sub-pathway: (S)-dihydroorotate from bicarbonate
Step 1 of 3: carbamoyl-phosphate synthase (glutamine-hydrolyzing) (EC 6.3.5.5); glutaminase (EC 3.5.1.2). Genes: carA (SAMN04488503_2526, A0A239BFD3)
  hydrogencarbonate + L-glutamine + 2 ATP + H2O = carbamoyl phosphate + L-glutamate + 2 ADP + phosphate + 2 H(+) [RHEA:18633]
  L-glutamine + H2O = L-glutamate + NH4(+) [RHEA:15889]
Step 1 of 3: carbamoyl-phosphate synthase (glutamine-hydrolyzing) (EC 6.3.5.5); carbamoyl-phosphate synthase (ammonia) (EC 6.3.4.16). Genes: carB (SAMN04488503_0607, A0A238Y0Y9)
  hydrogencarbonate + L-glutamine + 2 ATP + H2O = carbamoyl phosphate + L-glutamate + 2 ADP + phosphate + 2 H(+) [RHEA:18633]
  hydrogencarbonate + NH4(+) + 2 ATP = carbamoyl phosphate + 2 ADP + phosphate + 2 H(+) [RHEA:18029]
Step 2 of 3: aspartate carbamoyltransferase (EC 2.1.3.2). Genes: pyrB (SAMN04488503_1586, A0A238ZTH4)
  carbamoyl phosphate + L-aspartate = N-carbamoyl-L-aspartate + phosphate + H(+) [RHEA:20013]
Step 3 of 3: dihydroorotase (EC 3.5.2.3). Genes: pyrC (SAMN04488503_1587, A0A238ZT77)
  (S)-dihydroorotate + H2O = N-carbamoyl-L-aspartate + H(+) [RHEA:24296]

Sub-pathway: UMP from orotate
Step 1 of 2: orotate phosphoribosyltransferase (EC 2.4.2.10). Genes: pyrE (SAMN04488503_2200, A0A239ATN4)
  orotidine 5'-phosphate + diphosphate = orotate + 5-phospho-alpha-D-ribose 1-diphosphate [RHEA:10380]
Step 2 of 2: orotidine-5'-phosphate decarboxylase (EC 4.1.1.23). Genes: pyrF (SAMN04488503_1346, A0A238ZA56)
  orotidine 5'-phosphate + H(+) = UMP + CO2 [RHEA:11596]

Not placed at a step:
Member. Genes: pyrD (SAMN04488503_0279, A0A238XNE4)
  (S)-dihydroorotate + A = orotate + AH2 [RHEA:18073]
